EMBL GEMs Chlorogloeopsis fritschii PCC 6912: Purine and Pyrimidine Biosynthesis
Organism: Chlorogloeopsis fritschii PCC 6912
23 reactions and 26 genes.
The model file names no subsystems; reactions are grouped by the subsystem or pathway that their identifiers have in BiGG, VMH, KEGG or MetaCyc, so a group may be only a fragment of its pathway.

1. Adenylosuccinate synthase (ADSS), EC 6.3.4.4
   L-Aspartate + GTP + IMP → N6-(1,2-Dicarboxyethyl)-AMP + GDP + 2 H+ + Phosphate  (cytosol)
   Genes: WP_016875953.1

2. Adenylsuccinate lyase (ADSL1r), EC 4.3.2.2
   N6-(1,2-Dicarboxyethyl)-AMP ⇌ AMP + Fumarate  (cytosol)
   Genes: WP_016872296.1

3. Adenylosuccinate lyase (ADSL2r), EC 4.3.2.2
   (S)-2-[5-Amino-1-(5-phospho-D-ribosyl)imidazole-4-carboxamido]succinate ⇌ 5-Amino-1-(5-Phospho-D-ribosyl)imidazole-4-carboxamide + Fumarate  (cytosol)
   Genes: WP_016872296.1

4. Phosphoribosylaminoimidazolecarboxamide formyltransferase (AICART), EC 2.1.2.3
   10-Formyltetrahydrofolate + 5-Amino-1-(5-Phospho-D-ribosyl)imidazole-4-carboxamide ⇌ 5-Formamido-1-(5-phospho-D-ribosyl)imidazole-4-carboxamide + 5,6,7,8-Tetrahydrofolate  (cytosol)
   Genes: WP_016875410.1

5. IMP cyclohydrolase (IMPC), EC 3.5.4.10
   H2O + IMP ⇌ 5-Formamido-1-(5-phospho-D-ribosyl)imidazole-4-carboxamide  (cytosol)
   Genes: WP_016875410.1

6. Phosphoribosylglycinamide formyltransferase (GARFT), EC 2.1.2.2
   10-Formyltetrahydrofolate + N1-(5-Phospho-D-ribosyl)glycinamide ⇌ N2-Formyl-N1-(5-phospho-D-ribosyl)glycinamide + H+ + 5,6,7,8-Tetrahydrofolate  (cytosol)
   Genes: WP_016872795.1 or WP_016873215.1

7. Phosphoribosylformylglycinamidine synthase (PRFGS), EC 6.3.5.3
   ATP + N2-Formyl-N1-(5-phospho-D-ribosyl)glycinamide + L-Glutamine + H2O → ADP + 2-(Formamido)-N1-(5-phospho-D-ribosyl)acetamidine + L-Glutamate + H+ + Phosphate  (cytosol)
   Genes: WP_016875286.1 or WP_016878524.1

8. Phosphoribosylaminoimidazole synthase (PRAIS), EC 6.3.3.1
   ATP + 2-(Formamido)-N1-(5-phospho-D-ribosyl)acetamidine → ADP + 5-amino-1-(5-phospho-D-ribosyl)imidazole + 2 H+ + Phosphate  (cytosol)
   Genes: WP_016873391.1

9. Phosphoribosylaminoimidazole carboxylase (AIRC2), EC 6.3.4.18
   5-amino-1-(5-phospho-D-ribosyl)imidazole + ATP + Bicarbonate → 5-phosphoribosyl-5-carboxyaminoimidazole + ADP + H+ + Phosphate  (cytosol)
   Genes: WP_016875493.1

10. Phosphoribosylaminoimidazole carboxylase (mutase rxn) (AIRC3), EC 5.4.99.18
   5-amino-1-(5-phospho-D-ribosyl)imidazole-4-carboxylate ⇌ 5-phosphoribosyl-5-carboxyaminoimidazole  (cytosol)
   Genes: WP_016875493.1

11. Aspartate carbamoyltransferase (ASPCT), EC 2.1.3.2
   L-Aspartate + Carbamoyl phosphate → N-Carbamoyl-L-aspartate + H+ + Phosphate  (cytosol)
   Genes: WP_016874275.1

12. Dihydroorotase (DHORTS), EC 3.5.2.3
   (S)-Dihydroorotate + H2O ⇌ N-Carbamoyl-L-aspartate + H+  (cytosol)
   Genes: WP_016875145.1 or WP_016879690.1

13. CTP synthase (glutamine) (CTPS2), EC 6.3.4.2
   ATP + L-Glutamine + H2O + UTP → ADP + CTP + L-Glutamate + 2 H+ + Phosphate  (cytosol)
   Genes: WP_016877171.1

14. Dihydoorotic acid dehydrogenase  irreversible (DHORDi), EC 1.3.99.11
   (S)-Dihydroorotate + O2 → Hydrogen peroxide + Orotate  (cytosol)
   Genes: WP_016876257.1

15. Orotate phosphoribosyltransferase (ORPT), EC 2.4.2.10
   Orotidine 5'-phosphate + Diphosphate ⇌ Orotate + 5-Phospho-alpha-D-ribose 1-diphosphate  (cytosol)
   Genes: WP_016874785.1 or WP_016877432.1

16. Glutamine phosphoribosyldiphosphate amidotransferase (GLUPRT), EC 2.4.2.14
   L-Glutamine + H2O + 5-Phospho-alpha-D-ribose 1-diphosphate → L-Glutamate + Diphosphate + 5-Phospho-beta-D-ribosylamine  (cytosol)
   Genes: WP_016879529.1

17. Phosphoribosylglycinamide synthase (PRAGSr), EC 6.3.4.13
   ATP + Glycine + 5-Phospho-beta-D-ribosylamine ⇌ ADP + N1-(5-Phospho-D-ribosyl)glycinamide + H+ + Phosphate  (cytosol)
   Genes: WP_016877421.1

18. GAR transformylase-T (GART), EC 2.1.2.-
   ATP + Formate + N1-(5-Phospho-D-ribosyl)glycinamide → ADP + N2-Formyl-N1-(5-phospho-D-ribosyl)glycinamide + H+ + Phosphate  (cytosol)
   Genes: WP_016872795.1

19. IMP dehydrogenase (IMPD), EC 1.1.1.205
   H2O + IMP + NAD+ → H+ + NADH + Xanthosine 5'-phosphate  (cytosol)
   Genes: WP_016872498.1 or WP_016872716.1 or WP_016872786.1 or WP_016874218.1 or WP_016874928.1

20. GMP synthase (GMPS), EC 6.3.5.2
   ATP + Ammonium + Xanthosine 5'-phosphate → AMP + GMP + 2 H+ + Diphosphate  (cytosol)
   Genes: WP_016875594.1

21. GMP synthase (GMPS2), EC 6.3.5.2
   ATP + L-Glutamine + H2O + Xanthosine 5'-phosphate → AMP + L-Glutamate + GMP + 2 H+ + Diphosphate  (cytosol)
   Genes: WP_016875594.1

22. Orotidine-5'-phosphate decarboxylase (OMPDC), EC 4.1.1.23
   H+ + Orotidine 5'-phosphate → CO2 + UMP  (cytosol)
   Genes: WP_016878685.1

23. Phosphoribosylaminoimidazolesuccinocarboxamide synthase (PRASCSi), EC 6.3.2.6
   5-amino-1-(5-phospho-D-ribosyl)imidazole-4-carboxylate + L-Aspartate + ATP → (S)-2-[5-Amino-1-(5-phospho-D-ribosyl)imidazole-4-carboxamido]succinate + ADP + H+ + Phosphate  (cytosol)
   Genes: WP_016872822.1